EMBL GEMs Novosphingobium capsulatum NBRC 12533: Lipids
Organism: Novosphingobium capsulatum NBRC 12533
5 reactions and 4 genes.
The model file names no subsystems; reactions are grouped by the subsystem or pathway that their identifiers have in BiGG, VMH, KEGG or MetaCyc, so a group may be only a fragment of its pathway.

1. Acetyl CoA C acyltransferase  decanoyl CoA (ACACT5r_1), EC 2.3.1.16
   Acetyl-CoA + Decanoyl CoA ⇌ 3-Oxododecanoyl-CoA + CoA  (cytosol)
   Genes: WP_062784758.1

2. Acetyl CoA C acyltransferase  dodecanoyl CoA (ACACT6r_1)
   Acetyl-CoA + Dodecanoyl CoA n C120CoA ⇌ 3-Oxotetradecanoyl-CoA + CoA  (cytosol)
   Genes: WP_062784758.1

3. Acyl CoA dehydrogenase  2 methylbutnoyl CoA (ACOAD20), EC 1.3.99.2
   O2 + 2 2-Methylbutanoyl-CoA → 2 H2O + 2 Trans-2-Methylbut-2-enoyl-CoA  (cytosol)
   Genes: WP_062787499.1

4. Acyl CoA dehydrogenase  decanoyl CoA (ACOAD4_1), EC 1.1.1, 1.3.99.3
   NAD+ + Decanoyl CoA ⇌ Trans-Dec-2-enoyl-CoA + H+ + NADH  (cytosol)
   Genes: WP_062783915.1 or WP_062787220.1

5. Acyl CoA dehydrogenase  dodecanoyl CoA (ACOAD5_1)
   NAD+ + Dodecanoyl CoA n C120CoA ⇌ H+ + NADH + Trans Dodec 2 enoyl CoA  (cytosol)
   Genes: WP_062783915.1 or WP_062787220.1

Genes: WP_062784758.1, WP_062787499.1, WP_062783915.1, WP_062787220.1